tRNA modification in Acidihalobacter yilgarnensis F5

Genome GCF_001753245.1 (Gammaproteobacteria); 34 of 67 orthologous groups present.

- DusA, tRNA-dihydrouridine synthase (COG0042; EC 1.3.1.91): BI364_RS02520 (WP_083251514.1, 333 aa), BI364_RS09080 (WP_070079988.1, 330 aa)
  (1) 5,6-dihydrouridine(20) in tRNA + NADP(+) = uridine(20) in tRNA + NADPH + H(+). (2) 5,6-dihydrouridine(20) in tRNA + NAD(+) = uridine(20) in tRNA + NADH + H(+)
- MiaA, tRNA A37 N6-isopentenylltransferase MiaA (COG0324; EC 2.5.1.75): BI364_RS04650 (WP_070079893.1, 302 aa)
  adenosine(37) in tRNA + dimethylallyl diphosphate = N(6)-dimethylallyladenosine(37) in tRNA + diphosphate
- MiaB, tRNA A37 methylthiotransferase MiaB (COG0621; EC 2.8.4.3): BI364_RS00260 (WP_070077055.1, 441 aa), BI364_RS12290 (WP_070078993.1, 451 aa)
  N(6)-dimethylallyladenosine(37) in tRNA + (sulfur carrier)-SH + AH2 + 2 S-adenosyl-L-methionine = 2-methylsulfanyl-N(6)-dimethylallyladenosine(37) in tRNA + (sulfur carrier)-H + 5'-deoxyadenosine + L-methionine + A + S-adenosyl-L-homocysteine + 2 H(+)
- TsaB, tRNA A37 threonylcarbamoyladenosine modification protein TsaB (COG1214): BI364_RS06545 (WP_070078045.1, 226 aa)
- TsaC, tRNA A37 threonylcarbamoyladenosine synthetase subunit TsaC/SUA5/YrdC (COG0009; EC 2.7.7.87): BI364_RS00655 (WP_070077115.1, 190 aa), BI364_RS06255 (WP_070077998.1, 208 aa)
  L-threonine + hydrogencarbonate + ATP = L-threonylcarbamoyladenylate + diphosphate + H2O
- TsaE, tRNA A37 threonylcarbamoyladenosine biosynthesis protein TsaE (COG0802): BI364_RS04635 (WP_070079891.1, 161 aa)
- TcdA, tRNA A37 threonylcarbamoyladenosine dehydratase (COG1179): BI364_RS05190 (WP_070077836.1, 291 aa), BI364_RS12895 (WP_070079099.1, 405 aa), BI364_RS16080 (WP_070079601.1, 254 aa)
- TrmB, tRNA G46 N7-methylase TrmB (COG0220; EC 2.1.1.33): BI364_RS15075 (WP_070079439.1, 228 aa)
  guanosine(46) in tRNA + S-adenosyl-L-methionine = N(7)-methylguanosine(46) in tRNA + S-adenosyl-L-homocysteine
- TrmD, tRNA G37 N-methylase TrmD (COG0336; EC 2.1.1.228): BI364_RS11935 (WP_070078931.1, 249 aa)
  guanosine(37) in tRNA + S-adenosyl-L-methionine = N(1)-methylguanosine(37) in tRNA + S-adenosyl-L-homocysteine + H(+)
- MnmA, tRNA U34 2-thiouridine synthase MnmA/TrmU, contains the PP-loop ATPase domain (COG0482; EC 2.8.1.13): BI364_RS09175 (WP_156782689.1, 378 aa), BI364_RS16125 (WP_070079608.1, 349 aa)
  S-sulfanyl-L-cysteinyl-[protein] + uridine(34) in tRNA + AH2 + ATP = 2-thiouridine(34) in tRNA + L-cysteinyl-[protein] + A + AMP + diphosphate + H(+)
- MnmE, tRNA U34 5-carboxymethylaminomethyl modifying GTPase MnmE/TrmE (COG0486): BI364_RS13875 (WP_233279522.1, 467 aa), BI364_RS17125 (WP_070079767.1, 450 aa)
- PcnB, tRNA nucleotidyltransferase/poly(A) polymerase (COG0617; EC 2.7.7.72): BI364_RS02420 (WP_070079832.1, 411 aa), BI364_RS11815 (WP_070078910.1, 445 aa)
  a tRNA precursor + 2 CTP + ATP = a tRNA with a 3' CCA end + 3 diphosphate
- QueA, S-adenosylmethionine:tRNA-ribosyltransferase-isomerase (queuine synthetase) (COG0809; EC 2.4.99.17): BI364_RS09930 (WP_070078598.1, 341 aa)
  7-aminomethyl-7-carbaguanosine(34) in tRNA + S-adenosyl-L-methionine = epoxyqueuosine(34) in tRNA + adenine + L-methionine + 2 H(+)
- QueC, 7-cyano-7-deazaguanine synthase (queuosine biosynthesis) (COG0603; EC 6.3.4.20): BI364_RS01285 (WP_070077211.1, 223 aa), BI364_RS14185 (WP_156782777.1, 231 aa)
  7-carboxy-7-carbaguanine + NH4(+) + 2 ATP = 7-cyano-7-carbaguanine + 2 AMP + 2 diphosphate + 2 H(+)
- QueD, 6-pyruvoyl-tetrahydropterin synthase (COG0720; EC 4.1.2.50): BI364_RS12000 (WP_070078942.1, 127 aa)
  7,8-dihydroneopterin 3'-triphosphate + H2O = 6-carboxy-5,6,7,8-tetrahydropterin + triphosphate + acetaldehyde + 2 H(+)
- QueE, 7-carboxy-7-deazaguanine synthase NrdG/QueE (COG0602; EC:4.3.99.3): BI364_RS14190 (WP_233279524.1, 230 aa)
  6-carboxy-5,6,7,8-tetrahydropterin + H(+) = 7-carboxy-7-carbaguanine + NH4(+)
- QueFC, NADPH-dependent 7-cyano-7-deazaguanine reductase QueF, C-terminal domain (COG0780; EC 1.7.1.13): BI364_RS10640 (WP_070080018.1, 129 aa)
  7-aminomethyl-7-carbaguanine + 2 NADP(+) = 7-cyano-7-carbaguanine + 2 NADPH + 3 H(+)
- QueG, Epoxyqueuosine reductase QueG (queuosine biosynthesis) (COG1600; EC 1.17.99.6): BI364_RS04625 (WP_070077756.1, 352 aa)
  epoxyqueuosine(34) in tRNA + AH2 = queuosine(34) in tRNA + A + H2O
- SpoU, tRNA G18 (ribose-2'-O)-methylase SpoU (COG0566; EC 2.1.1.34): BI364_RS04265 (WP_070077698.1, 251 aa)
  guanosine(18) in tRNA + S-adenosyl-L-methionine = 2'-O-methylguanosine(18) in tRNA + S-adenosyl-L-homocysteine + H(+)
- TadA, tRNA(Arg) A34 adenosine deaminase TadA (COG0590; EC 3.5.4.33): BI364_RS08145 (WP_070079972.1, 143 aa)
  adenosine(34) in tRNA + H2O + H(+) = inosine(34) in tRNA + NH4(+)
- RluF, tRNA(Tyr)-35 pseudouridylate synthase RluF (COG1187): BI364_RS06290 (WP_070078004.1, 265 aa), BI364_RS16735 (WP_070079706.1, 177 aa)
- Tgt, Queuine/archaeosine tRNA-ribosyltransferase (COG0343; EC 2.4.2.29): BI364_RS09925 (WP_070078597.1, 371 aa)
  7-aminomethyl-7-carbaguanine + guanosine(34) in tRNA = 7-aminomethyl-7-carbaguanosine(34) in tRNA + guanine
- TilS, tRNA(Ile)-lysidine synthase TilS/MesJ or tRNA-C32 2-thiocytidine synthase TtcA (COG0037; EC 6.3.4.19;EC 2.8.1.-): BI364_RS00745 (WP_070077127.1, 251 aa), BI364_RS09770 (WP_233279483.1, 383 aa)
  cytidine(34) in tRNA(Ile2) + L-lysine + ATP = lysidine(34) in tRNA(Ile2) + AMP + diphosphate + H(+)
- TmcA, tRNA(Met) C34 N-acetyltransferase TmcA (COG1444; EC 2.3.1.193): BI364_RS01990 (WP_083251095.1, 733 aa)
  cytidine(34) in elongator tRNA(Met) + acetyl-CoA + ATP + H2O = N(4)-acetylcytidine(34) in elongator tRNA(Met) + ADP + phosphate + CoA + H(+)
- Trm4, tRNA-C34 or C48 C5-methylase Trm4/Trm9 (COG0144; EC:2.1.1.229;EC 2.1.1.-): BI364_RS00690 (WP_083251075.1, 443 aa)
  5-(carboxymethyl)uridine(34) in tRNA + S-adenosyl-L-methionine = 5-(2-methoxy-2-oxoethyl)uridine(34) in tRNA + S-adenosyl-L-homocysteine
- Trm7, tRNA-C32/G34 (ribose-2'-O)-methylase Trm7 (COG0293; EC 2.1.1.205): BI364_RS05725 (WP_070077913.1, 207 aa)
  cytidine(32)/guanosine(34) in tRNA + 2 S-adenosyl-L-methionine = 2'-O-methylcytidine(32)/2'-O-methylguanosine(34) in tRNA + 2 S-adenosyl-L-homocysteine + 2 H(+)
- TrmA, tRNA/tmRNA/rRNA uracil-C5-methylase, TrmA/RlmC/RlmD family (COG2265; EC 2.1.1.35;EC 2.1.1.189;EC 2.1.1.190): BI364_RS06070 (WP_070077967.1, 449 aa)
  uridine(54) in tRNA + S-adenosyl-L-methionine = 5-methyluridine(54) in tRNA + S-adenosyl-L-homocysteine + H(+); uridine(747) in 23S rRNA + S-adenosyl-L-methionine = 5-methyluridine(747) in 23S rRNA + S-adenosyl-L-homocysteine + H(+); uridine(1939) in 23S rRNA + S-adenosyl-L-methionine = 5-methyluridine(1939) in 23S rRNA + S-adenosyl-L-homocysteine + H(+)
- TrmJ, tRNA-C32,U32 (ribose-2'-O)-methylase TrmJ or a related methyltransferase (COG0565; EC 2.1.1.200): BI364_RS09900 (WP_070078592.1, 251 aa)
  (1) cytidine(32) in tRNA + S-adenosyl-L-methionine = 2'-O-methylcytidine(32) in tRNA + S-adenosyl-L-homocysteine + H(+). (2) uridine(32) in tRNA + S-adenosyl-L-methionine = 2'-O-methyluridine(32) in tRNA + S-adenosyl-L-homocysteine + H(+)
- CmoM, tRNA-U34 5-carboxymethoxyuridine methylase CmoM (COG2227; EC:2.1.1.-): BI364_RS00725 (WP_233279554.1, 190 aa), BI364_RS06335 (WP_070078011.1, 236 aa), BI364_RS15855 (WP_197495752.1, 229 aa), BI364_RS18385 (WP_197495690.1, 890 aa)
- TapT, tRNA-U47 aminocarboxypropyltransferase TapT (COG1187; EC:2.5.1.25): BI364_RS06290 (WP_070078004.1, 265 aa), BI364_RS16735 (WP_070079706.1, 177 aa)
  a uridine in tRNA + S-adenosyl-L-methionine = a 3-[(3S)-3-amino-3-carboxypropyl]uridine in tRNA + S-methyl-5'-thioadenosine + H(+)
- TrmL, tRNA(Leu) C34 or U34 (ribose-2'-O)-methylase TrmL, contains SPOUT domain (COG0219; EC 2.1.1.207): BI364_RS16165 (WP_070079615.1, 154 aa)
  (1) cytidine(34) in tRNA + S-adenosyl-L-methionine = 2'-O-methylcytidine(34) in tRNA + S-adenosyl-L-homocysteine + H(+). (2) 5-carboxymethylaminomethyluridine(34) in tRNA(Leu) + S-adenosyl-L-methionine = 5-carboxymethylaminomethyl-2'-O-methyluridine(34) in tRNA(Leu) + S-adenosyl-L-homocysteine + H(+)
- TruA, tRNA-U38,U39,U40 pseudouridine synthase TruA (COG0101; EC 5.4.99.12): BI364_RS05420 (WP_070077871.1, 258 aa)
  uridine(38/39/40) in tRNA = pseudouridine(38/39/40) in tRNA
- TruB, tRNA-U55 pseudouridine synthase TruB (COG0130; EC 5.4.99.25): BI364_RS05860 (WP_070077932.1, 312 aa)
  uridine(55) in tRNA = pseudouridine(55) in tRNA
- TruD, tRNA(Glu) U13 pseudouridine synthase TruD (COG0585; EC 5.4.99.27): BI364_RS03820 (WP_233279607.1, 329 aa)
  uridine(13) in tRNA = pseudouridine(13) in tRNA
Not found in this genome: MiaE (COG4445), TsaD (COG0533), Bud32 (COG3642), Pcc1 (COG2892), Trm11 (COG1041), MnmC (COG4121), MnmG (COG0445), CCA1 (COG1746), Cgi121 (COG1617), Gcd14 (COG2519), Pus10 (COG1258), SEN2 (COG1676), SelU (COG2603), Tan1 (COG1818), Thg1 (COG4021), TiaS (COG1571), TmcAL (COG1323), Trl1 (COG5324), Trm5 (COG2520), TrmFO (COG1206), Dcm (COG0270), CmoB (COG0500), TrmK (COG2384), TrmN6 (COG4123), TrmO (COG1720), TrmR (COG4122), TrmY (COG1901), Trm1 (COG1867), Trm10 (COG2419), Trm14 (COG0116), Tyw1 (COG0731), Tyw3 (COG1590),  (COG2117)
